Organism: Micromonas pusilla CCMP1545. Proteins placed by automatic annotation (unreviewed entries).

Sub-pathway: putrescine from L-ornithine
Step 1 of 1: ornithine decarboxylase (EC 4.1.1.17). Genes: MICPUCDRAFT_56850 (C1MNA9)
  L-ornithine + H(+) = putrescine + CO2 [RHEA:22964]

Pathway: putrescine biosynthesis via L-ornithine pathway (amine and polyamine biosynthesis) in Micromonas pusilla CCMP1545.
